Nucleotide metabolism in Haemonchus contortus
Subsystem of Haecon_GEMv0.1 (haecon-GEM), a genome-scale metabolic model of Haemonchus contortus. It holds 102 reactions and 72 genes.

1. MAR03965, EC 3.6.1.23
   dUDP + H2O → dUMP + H+ + Pi  (cytosol)
   Genes: V3C99_013281

2. ATP:dUMP phosphotransferase, EC 2.7.4.9
   ADP + dUDP ⇌ ATP + dUMP  (cytosol)
   Genes: V3C99_010977

3. ATP diphosphohydrolase (diphosphate-forming), EC 3.6.1.19
   ATP + H2O → AMP + H+ + PPi  (mitochondria)
   Genes: V3C99_002302

4. ATP:thymidine 5'-phosphotransferase, EC 2.7.1.21
   ATP + thymidine → ADP + dTMP + H+  (cytosol)
   Genes: V3C99_007351
   Evidence: PMID 1063125, 14519855, 3457791

5. ATP:adenosine 5'-phosphotransferase
   adenosine + ATP → ADP + AMP + H+  (mitochondria)
   Genes: V3C99_010370

6. GTP phosphohydrolase, EC 3.6.5.1, 3.6.5.2, 3.6.5.3, 3.6.5.4, 3.6.5.5, 3.6.5.6
   GTP + H2O → GDP + H+ + Pi  (extracellular)
   Genes: V3C99_001006 or V3C99_004584 or V3C99_004735 or V3C99_004975 or V3C99_005589 or V3C99_006714 or V3C99_006785 or V3C99_012725 or V3C99_013432 or V3C99_013941
   Evidence: PMID 15652174, 16752921, 17095758

7. ATP:cytidine 5'-phosphotransferase, EC 2.7.1.48
   ATP + cytidine → ADP + CMP + H+  (cytosol)
   Genes: V3C99_009409 or V3C99_015902
   Evidence: PMID 132087, 64250

8. ATP:sulfate adenylyltransferase, EC 2.7.7.4
   ATP + H+ + sulfate → adenylyl sulfate + PPi  (cytosol)
   Genes: V3C99_009343
   Evidence: PMID 10679223

9. ATP:adenylylsulfate 3'-phosphotransferase, EC 2.7.1.25
   adenylyl sulfate + ATP → ADP + H+ + PAPS  (cytosol)
   Genes: V3C99_009343
   Evidence: PMID 10679223, 11931637

10. IDP phosphohydrolase, EC 3.6.1.5, 3.6.1.6
   H2O + IDP → H+ + IMP + Pi  (extracellular)
   Genes: V3C99_004584 or V3C99_005589
   Evidence: PMID 15652174, 16752921, 17095758

11. 5,6-dihydrouracil:NAD+ oxidoreductase, EC 1.3.1.1
   5,6-Dihydrouracil + NAD+ ⇌ H+ + NADH + uracil  (cytosol)
   Evidence: PMID 1260500

12. deoxyuridine:orthophosphate 2-deoxy-D-ribosyltransferase, EC 2.4.2.3
   2-deoxy-D-ribose-1-phosphate + uracil ⇌ deoxyuridine + Pi  (cytosol)
   Genes: V3C99_000905
   Evidence: PMID 14038100, 14156740, 6198074, 7838140

13. ATP:deoxyuridine 5'-phosphotransferase, EC 2.7.1.21
   ATP + deoxyuridine → ADP + dUMP + H+  (cytosol)
   Genes: V3C99_007351
   Evidence: PMID 1063125, 16630572, 3457791

14. ATP:deoxyadenosine 5'-phosphotransferase, EC 2.7.1.76
   ATP + deoxyadenosine → ADP + dAMP + H+  (cytosol)
   Genes: V3C99_009733
   Evidence: PMID 11812127, 202960

15. ATP:dUMP phosphotransferase, EC 2.7.4.4, 2.7.4.9
   ATP + dUMP → ADP + dUDP  (mitochondria)
   Genes: V3C99_010977
   Evidence: PMID 13363863

16. 10-formyltetrahydrofolate:5'-phosphoribosylglycinamide formyltransferase, EC 2.1.2.2
   10-formyl-THF + GAR → H+ + N-formyl-GAR + THF  (cytosol)
   Genes: V3C99_008702
   Evidence: PMID 11381136, 4084560, 9265631

17. Guanosine aminohydrolase, EC 3.5.4.15
   guanosine + H2O → NH3 + xanthosine  (cytosol)
   Evidence: PMID 10348987, 14725335

18. MAR07162, EC 2.7.7.8
   Pi + RNA → 0.18 ADP + 0.3 CDP + 0.34 GDP + 0.18 UDP  (cytosol)
   Genes: (V3C99_005879 or V3C99_016419) and (V3C99_000124 or V3C99_008639) and V3C99_000162 and V3C99_001315 and V3C99_001358 and V3C99_001401 and V3C99_001940 and V3C99_003178 and V3C99_003816 and V3C99_004108 and V3C99_005246 and V3C99_005564 and V3C99_006059 and V3C99_009504 and V3C99_010686 and V3C99_012261 and V3C99_012739 and V3C99_012808 and V3C99_013872 and V3C99_014325 and V3C99_018691

19. MAR03967, EC 2.7.4.14
   CDP + GDP ⇌ CMP + GTP  (cytosol)
   Genes: V3C99_013510

20. ATP:CMP phosphotransferase, EC 2.7.4.14, 2.7.4.25
   ADP + CDP ⇌ ATP + CMP  (cytosol)
   Genes: V3C99_013510
   Evidence: PMID 10462544, 11912132, 132087, 7581800, 8867780

21. MAR07863, EC 2.7.4.14
   CDP + UDP ⇌ CTP + UMP  (cytosol)
   Genes: V3C99_013510

22. MAR08463, EC 2.7.4.14
   CDP + dCDP ⇌ CTP + dCMP  (cytosol)
   Genes: V3C99_013510

23. MAR08465, EC 2.7.4.14
   2 CDP ⇌ CMP + CTP  (cytosol)
   Genes: V3C99_013510

24. dCMP aminohydrolase, EC 3.5.4.12
   dCMP + H2O → dUMP + NH3  (cytosol)
   Genes: V3C99_004405
   Evidence: PMID 8448179

25. MAR08450, EC 2.7.4.14
   dCDP + dGDP ⇌ dCMP + dGTP  (cytosol)
   Genes: V3C99_013510

26. MAR08452, EC 2.7.4.14
   2 dCDP ⇌ dCMP + dCTP  (cytosol)
   Genes: V3C99_013510

27. MAR08454, EC 2.7.4.14
   dADP + dCDP ⇌ dATP + dCMP  (cytosol)
   Genes: V3C99_013510

28. MAR07869, EC 2.7.4.14
   dADP + UDP ⇌ dATP + UMP  (cytosol)
   Genes: V3C99_013510

29. MAR08469, EC 2.7.4.14
   CDP + dADP ⇌ CMP + dATP  (cytosol)
   Genes: V3C99_013510

30. MAR07865, EC 2.7.4.14
   2 UDP ⇌ UMP + UTP  (cytosol)
   Genes: V3C99_013510

31. MAR07867, EC 2.7.4.14
   GDP + UDP ⇌ GTP + UMP  (cytosol)
   Genes: V3C99_013510

32. MAR07871, EC 2.7.4.14
   dCDP + UDP ⇌ dCTP + UMP  (cytosol)
   Genes: V3C99_013510

33. MAR08471, EC 2.7.4.14
   CDP + dCDP ⇌ CMP + dCTP  (cytosol)
   Genes: V3C99_013510

34. MAR07873, EC 2.7.4.14
   dGDP + UDP ⇌ dGTP + UMP  (cytosol)
   Genes: V3C99_013510

35. MAR08448, EC 2.7.4.14
   CDP + dGDP ⇌ CMP + dGTP  (cytosol)
   Genes: V3C99_013510

36. MAR08456, EC 2.7.4.14
   dCDP + UDP ⇌ dCMP + UTP  (cytosol)
   Genes: V3C99_013510

37. MAR08467, EC 2.7.4.14
   CDP + UDP ⇌ CMP + UTP  (cytosol)
   Genes: V3C99_013510

38. MAR07164, EC 3.1.11.2
   H2O + RNA → 0.18 AMP + 0.3 CMP + 0.34 GMP + H+ + 0.18 UMP  (cytosol)
   Genes: V3C99_000818

39. adenosine 5'-monophosphate phosphohydrolase, EC 3.1.3.5
   AMP + H2O → adenosine + Pi  (lysosome)
   Genes: V3C99_005535 or V3C99_016449

40. uridine 5'-monophosphate phosphohydrolase, EC 3.1.3.5
   H2O + UMP → Pi + uridine  (lysosome)
   Genes: V3C99_005535 or V3C99_016449

41. uridine 5'-monophosphate phosphohydrolase
   H2O + UMP → Pi + uridine  (mitochondria)
   Genes: V3C99_005535 or V3C99_016449

42. cytidine-5'-monophosphate phosphohydrolase, EC 3.1.3.5
   CMP + H2O → cytidine + Pi  (lysosome)
   Genes: V3C99_005535 or V3C99_016449

43. thymidylate 5'-phosphohydrolase, EC 3.1.3.-
   dTMP + H2O → Pi + thymidine  (lysosome)
   Genes: V3C99_005535 or V3C99_016449

44. guanosine 5'-monophosphate phosphohydrolase, EC 3.1.3.5
   GMP + H2O → guanosine + Pi  (lysosome)
   Genes: V3C99_005535 or V3C99_016449

45. MAR07866, EC 2.7.4.14
   2 UDP ⇌ UMP + UTP  (nucleus)
   Genes: V3C99_013510

46. MAR07864, EC 2.7.4.14
   CDP + UDP ⇌ CTP + UMP  (nucleus)
   Genes: V3C99_013510

47. nucleoside-triphosphate:RNA nucleotidyltransferase (DNA-directed), EC 2.7.7.6, 2.7.7.19, 2.7.7.52
   0.18 ATP + 0.3 CTP + 0.34 GTP + 0.18 UTP → PPi + RNA  (nucleus)
   Genes: (V3C99_005879 or V3C99_016419) and (V3C99_000124 or V3C99_008639) and V3C99_000162 and V3C99_001315 and V3C99_001358 and V3C99_001401 and V3C99_001940 and V3C99_003178 and V3C99_003816 and V3C99_004108 and V3C99_005246 and V3C99_005564 and V3C99_006059 and V3C99_009504 and V3C99_010686 and V3C99_012261 and V3C99_012739 and V3C99_012808 and V3C99_013872 and V3C99_014325 and V3C99_018691

48. ATP:CDP phosphotransferase, EC 2.7.4.6
   ADP + CTP ⇌ ATP + CDP  (nucleus)
   Genes: V3C99_006384

49. MAR08449, EC 2.7.4.14
   CDP + dGDP ⇌ CMP + dGTP  (nucleus)
   Genes: V3C99_013510

50. Deoxynucleoside triphosphate:DNA deoxynucleotidyltransferase, EC 2.7.7.7
   0.3 dATP + 0.2 dCTP + 0.2 dGTP + 0.3 dTTP → DNA + PPi  (nucleus)
   Genes: (V3C99_008793 and V3C99_017062) or (V3C99_001531 and V3C99_006184) or (V3C99_001531 and V3C99_006184 and V3C99_006198 and V3C99_007528 and V3C99_008793 and V3C99_011035 and V3C99_017062) or V3C99_000999 or V3C99_001202 or V3C99_001552 or V3C99_002906 or V3C99_010862 or V3C99_011035

51. MAR07163, EC 3.1.11.2
   DNA + H2O → 0.3 dAMP + 0.2 dCMP + 0.2 dGMP + 0.3 dTMP + H+  (nucleus)
   Genes: V3C99_000818

52. MAR08451, EC 2.7.4.14
   dCDP + dGDP ⇌ dCMP + dGTP  (nucleus)
   Genes: V3C99_013510

53. MAR08453, EC 2.7.4.14
   2 dCDP ⇌ dCMP + dCTP  (nucleus)
   Genes: V3C99_013510

54. MAR08455, EC 2.7.4.14
   dADP + dCDP ⇌ dATP + dCMP  (nucleus)
   Genes: V3C99_013510

55. MAR07870, EC 2.7.4.14
   dADP + UDP ⇌ dATP + UMP  (nucleus)
   Genes: V3C99_013510

56. ATP:dADP phosphotransferase, EC 2.7.4.6
   ADP + dATP ⇌ ATP + dADP  (nucleus)
   Genes: V3C99_006384

57. MAR08470, EC 2.7.4.14
   CDP + dADP ⇌ CMP + dATP  (nucleus)
   Genes: V3C99_013510

58. MAR07868, EC 2.7.4.14
   GDP + UDP ⇌ GTP + UMP  (nucleus)
   Genes: V3C99_013510

59. MAR07872, EC 2.7.4.14
   dCDP + UDP ⇌ dCTP + UMP  (nucleus)
   Genes: V3C99_013510

60. ATP:dCDP phosphotransferase, EC 2.7.4.6
   ADP + dCTP ⇌ ATP + dCDP  (nucleus)
   Genes: V3C99_006384

61. MAR08457, EC 2.7.4.14
   dCDP + UDP ⇌ dCMP + UTP  (nucleus)
   Genes: V3C99_013510

62. ATP:dCMP phosphotransferase, EC 2.7.4.14
   ADP + dCDP ⇌ ATP + dCMP  (nucleus)
   Genes: V3C99_013510

63. MAR08460, EC 2.7.4.14
   CDP + dCDP ⇌ CTP + dCMP  (nucleus)
   Genes: V3C99_013510

64. MAR08466, EC 2.7.4.14
   2 CDP ⇌ CMP + CTP  (nucleus)
   Genes: V3C99_013510

65. MAR08462, EC 2.7.4.14
   dCDP + GDP ⇌ dCMP + GTP  (nucleus)
   Genes: V3C99_013510

66. ATP:UDP phosphotransferase, EC 2.7.4.6
   ADP + UTP ⇌ ATP + UDP  (nucleus)
   Genes: V3C99_006384

67. MAR08468, EC 2.7.4.14
   CDP + UDP ⇌ CMP + UTP  (nucleus)
   Genes: V3C99_013510

68. MAR08472, EC 2.7.4.14
   CDP + dCDP ⇌ CMP + dCTP  (nucleus)
   Genes: V3C99_013510

69. MAR07874, EC 2.7.4.14
   dGDP + UDP ⇌ dGTP + UMP  (nucleus)
   Genes: V3C99_013510

70. ATP:dGDP phosphotransferase, EC 2.7.4.6
   ADP + dGTP ⇌ ATP + dGDP  (nucleus)
   Genes: V3C99_006384

71. ATP:UMP phosphotransferase, EC 2.7.4.14
   ADP + UDP ⇌ ATP + UMP  (nucleus)
   Genes: V3C99_013510

72. ATP:CMP phosphotransferase, EC 2.7.4.14
   ADP + CDP ⇌ ATP + CMP  (nucleus)
   Genes: V3C99_013510

73. MAR08464, EC 2.7.4.14
   CDP + GDP ⇌ CMP + GTP  (nucleus)
   Genes: V3C99_013510

74. ATP:dIDP phosphotransferase, EC 2.7.4.6
   ADP + dITP ⇌ ATP + dIDP  (cytosol)
   Genes: V3C99_003714 or V3C99_006384

75. MAR07879, EC 3.6.1.19
   dITP + H2O → dIMP + H+ + PPi  (cytosol)
   Genes: V3C99_002302

76. ATP:dIDP phosphotransferase, EC 2.7.4.6
   ADP + dITP ⇌ ATP + dIDP  (nucleus)
   Genes: V3C99_006384

77. ATP:GDP phosphotransferase, EC 2.7.4.6
   ADP + GTP ⇌ ATP + GDP  (nucleus)
   Genes: V3C99_006384

78. ATP:UDP phosphotransferase, EC 2.7.4.6
   ADP + UTP ⇌ ATP + UDP  (mitochondria)
   Genes: V3C99_003714 or V3C99_006384

79. ATP:dTDP phosphotransferase, EC 2.7.4.6
   ADP + dTTP ⇌ ATP + dTDP  (mitochondria)
   Genes: V3C99_003714 or V3C99_006384

80. ATP:dTDP phosphotransferase, EC 2.7.4.6
   ADP + dTTP ⇌ ATP + dTDP  (nucleus)
   Genes: V3C99_006384

81. ATP:dUDP phosphotransferase, EC 2.7.4.6
   ADP + dUTP ⇌ ATP + dUDP  (nucleus)
   Genes: V3C99_006384

82. ATP:dCDP phosphotransferase, EC 2.7.4.6
   ADP + dCTP ⇌ ATP + dCDP  (mitochondria)
   Genes: V3C99_003714 or V3C99_006384

83. ATP:IDP phosphotransferase, EC 2.7.4.6
   ADP + ITP ⇌ ATP + IDP  (nucleus)
   Genes: V3C99_006384

84. ATP:dIDP phosphotransferase, EC 2.7.4.6
   ADP + dITP ⇌ ATP + dIDP  (mitochondria)
   Genes: V3C99_003714 or V3C99_006384

85. ATP:IDP phosphotransferase, EC 2.7.4.6
   ADP + ITP ⇌ ATP + IDP  (mitochondria)
   Genes: V3C99_003714 or V3C99_006384

86. Guanosine 3',5'-cyclic phosphate 5'-nucleotidohydrolase, EC 3.1.4.35
   cGMP + H2O → GMP + H+  (nucleus)
   Genes: V3C99_002404 or V3C99_003274 or V3C99_004043 or V3C99_006014 or V3C99_012290 or V3C99_013385

87. Guanosine 3',5'-cyclic phosphate 5'-nucleotidohydrolase, EC 3.1.4.17
   cGMP + H2O → GMP + H+  (Golgi apparatus)
   Genes: V3C99_002404 or V3C99_003274 or V3C99_004043 or V3C99_006014 or V3C99_012290 or V3C99_013385

88. adenosine 3',5'-phosphate 5'-nucleotidohydrolase, EC 3.1.4.17
   cAMP + H2O → AMP + H+  (Golgi apparatus)
   Genes: V3C99_002404 or V3C99_003274 or V3C99_004043 or V3C99_006014 or V3C99_012290 or V3C99_013385

89. ADP-glucose glucose-1-phosphohydrolase, EC 3.6.1.13
   ADP-glucose + H2O → AMP + glucose-1-phosphate + 2 H+  (cytosol)
   Genes: V3C99_011356 or V3C99_017371

90. ADPmannose sugarphosphohydrolase, EC 3.6.1.13
   ADP-mannose + H2O → AMP + 2 H+ + mannose-1-phosphate  (cytosol)
   Genes: V3C99_011356 or V3C99_017371

91. ATP:cytidine 5'-phosphotransferase
   ATP + cytidine → ADP + CMP + H+  (mitochondria)
   Genes: V3C99_009409 or V3C99_015902

92. deoxyadenosine aminohydrolase, EC 3.5.4.4
   deoxyadenosine + H2O → deoxyinosine + NH3  (extracellular)
   Genes: V3C99_009733

93. ATP diphosphohydrolase (phosphate-forming), EC 3.6.1.5, 3.6.1.6, 3.6.1.42
   ATP + 2 H2O → AMP + 2 H+ + 2 Pi  (extracellular)
   Genes: V3C99_004584 or V3C99_005589

94. MAR08481
   dADP + dGDP ⇌ dATP + dGMP  (mitochondria)

95. NADPH:oxidized-thioredoxin oxidoreductase, EC 1.8.1.9
   H+ + NADPH + oxidized thioredoxin → NADP+ + thioredoxin  (mitochondria)
   Genes: V3C99_001116
   Evidence: PMID 5553404, 5671058

96. dUTP nucleotidohydrolase, EC 3.6.1.23
   dUTP + H2O → dUMP + H+ + PPi  (nucleus)
   Genes: V3C99_013281

97. ATP:inosine 5'-phosphotransferase
   ATP + inosine → ADP + H+ + IMP  (mitochondria)

98. UDP phosphohydrolase, EC 3.6.1.6
   H2O + UDP → H+ + Pi + UMP  (Golgi apparatus)
   Genes: V3C99_004584 or V3C99_005589

99. uridine 5'-monophosphate phosphohydrolase, EC 3.1.3.5
   H2O + UMP → Pi + uridine  (extracellular)
   Genes: V3C99_005535

100. XTP pyrophosphohydrolase, EC 3.6.1.19
   H2O + XTP → H+ + PPi + xanthosine-5-phosphate  (cytosol)
   Genes: V3C99_002302

101. Inosine 5'-triphosphate pyrophosphohydrolase, EC 3.6.1.19
   H2O + ITP → H+ + IMP + PPi  (cytosol)
   Genes: V3C99_002302

102. ADPribose Diphosphatase, Mitochondrial, EC 3.6.1.13
   H2O + ADP-ribose → AMP + 2 H+ + ribose-5-phosphate  (mitochondria)
   Genes: V3C99_011356
   Evidence: PMID 12427752, 12948489, 15347676